Organism: Durio zibethinus
Source: MapMan bin assignment (PLAZA 5.0)

Genes assigned to this bin (4):
Duzib160G0276 Duzib235G0799 Duzib187G1652 Duzib150G1338

MapMan bin: RNA processing > pre-mRNA splicing > U6-associated LSm accessory ribonucleoprotein complex > component LSm1
Identifier: 16.2.3.1
Parent bin: RNA processing > pre-mRNA splicing > U6-associated LSm accessory ribonucleoprotein complex
